Organism: Calliptamus italicus. Proteins placed by automatic annotation (unreviewed entries).

Member: cytochrome-c oxidase (EC 7.1.1.9). Genes: COI (B4YK53), COX1 (B6DEC7)
  4 Fe(II)-[cytochrome c] + O2 + 8 H(+)(in) = 4 Fe(III)-[cytochrome c] + 2 H2O + 4 H(+)(out) [RHEA:11436]

Pathway: oxidative phosphorylation (energy metabolism) in Calliptamus italicus.
